Valine, leucine, and isoleucine metabolism in Leclercia adecarboxylata ATCC 23216 NBRC 102595
Subsystem of AGORA2 Leclercia adecarboxylata ATCC 23216 NBRC 102595, a genome-scale metabolic model of Leclercia adecarboxylata ATCC 23216 NBRC 102595, version 2.01. It holds 25 reactions and 24 genes.
Reactions are grouped by the subsystem they have in other AGORA2 strains.

reaction | equation | compartment | EC | gene rule | PMID
23DHMPO: (R)-2,3-Dihydroxy-3-methylpentanoate:NADP+ oxidoreductase | (R)-2,3-Dihydroxy-3-methylpentanoate + NADP+ <=> (R)-3-Hydroxy-3-methyl-2-oxopentanoate + H+ + NADPH | cytoplasm | 1.1.1.86 | GLAD_RS11635 | -
2AHBUTI: (S)-2-Aceto-2-hydroxybutanoate isomerase | (S)-2-Aceto-2-hydroxybutanoate <=> (R)-3-Hydroxy-3-methyl-2-oxopentanoate | cytoplasm | 1.1.1.86, 5.4.99.3 | GLAD_RS11635 | -
ACOADH2: acyl-CoA dehydrogenase (Isobutiryl-CoA) | 2 isobutyryl-CoA(4-) + O2 => 2 2-Methylprop-2-enoyl-CoA + 2 H2O | cytoplasm | 1.3.8.1 | GLAD_RS06980 | -
DHAD1: dihydroxy-acid dehydratase (2,3-dihydroxy-3-methylbutanoate) | (R)-2,3-Dihydroxy-3-methylbutanoate => 3-methyl-2-oxobutanoate + H2O | cytoplasm | 4.2.1.9 | GLAD_RS11620 | -
3MOBS: 3-methyl-2-oxobutanoate synthase | 3-Carboxy-3-hydroxy-4-methylpentanoate + CoA + H+ <=> 3-methyl-2-oxobutanoate + Acetyl-CoA + H2O | cytoplasm | 2.3.3.13, 4.1.3.12 | GLAD_RS03480 or GLAD_RS07620 | -
VALTA: Valine Transaminase | 2-Oxoglutarate + L-valine <=> 3-methyl-2-oxobutanoate + L-glutamate | cytoplasm | 2.6.1.42, 2.6.1.6 | GLAD_RS11615 | -
VPAMTr: Valine-pyruvate aminotransferase, reversible | Pyruvate + L-valine <=> 3-methyl-2-oxobutanoate + L-alanine | cytoplasm | 2.6.1.66 | GLAD_RS10180 | -
ILETA: Isoleucine Transaminase | 2-Oxoglutarate + L-isoleucine <=> 3-methyl-2-oxopentanoate + L-glutamate | cytoplasm | 2.6.1.42 | GLAD_RS11615 | -
OIVD3: 2-oxoisovalerate dehydrogenase (acylating; 3-methyl-2-oxopentanoate) | 3-methyl-2-oxopentanoate + CoA + NAD+ => 2-methylbutanoyl-CoA(4-) + CO2 + NADH | cytoplasm | 1.2.1.25 | - | -
ACOAD20: (S)-2-methylbutanoyl-CoA:oxygen 2,3-oxidoreductase | 2 2-methylbutanoyl-CoA(4-) + O2 => 2 2-methylcrotonoyl-CoA(4-) + 2 H2O | cytoplasm | 1.3.8.1 | GLAD_RS06980 | -
LEUTA: Leucine Transaminase | 2-Oxoglutarate + L-leucine <=> 4-methyl-2-oxopentanoate + L-glutamate | cytoplasm | 2.6.1.42, 2.6.1.6, 2.6.1.67 | GLAD_RS11615 | -
OIVD1r: 2-oxoisovalerate dehydrogenase (acylating; 4-methyl-2-oxopentaoate) | 4-methyl-2-oxopentanoate + CoA + NAD+ <=> CO2 + Isovaleryl-CoA + NADH | cytoplasm | 1.2.1.25 | - | -
DHAD2: Dihydroxy-acid dehydratase (2,3-dihydroxy-3-methylpentanoate) | (R)-2,3-Dihydroxy-3-methylpentanoate => 3-methyl-2-oxopentanoate + H2O | cytoplasm | 4.2.1.9 | GLAD_RS11620 | -
HIBD: 3 hydroxyisobutyrate dehydrogenase | 3-hydroxy-2-methylpropanoate + NAD+ => 2-methyl-3-oxopropanoate + H+ + NADH | cytoplasm | 1.1.1.31 | GLAD_RS17550 or GLAD_RS11945 | -
IPMDr: 3-isopropylmalate dehydrogenase (EC 1.1.1.85) | 3-Carboxy-2-hydroxy-4-methylpentanoate + NAD+ <=> 3-Carboxy-4-methyl-2-oxopentanoate + H+ + NADH | cytoplasm | 1.1.1.85 | GLAD_RS07625 | -
IPPMIa: 3-isopropylmalate dehydratase | 3-Carboxy-2-hydroxy-4-methylpentanoate <=> 2-Isopropylmaleate + H2O | cytoplasm | 4.2.1.33 | GLAD_RS07635 or GLAD_RS07630 or (GLAD_RS07630 and GLAD_RS07635) | -
IPPMIb: 2-isopropylmalate hydratase | 2-Isopropylmaleate + H2O <=> 3-Carboxy-3-hydroxy-4-methylpentanoate | cytoplasm | 4.2.1.33 | GLAD_RS07635 or GLAD_RS07630 or (GLAD_RS07630 and GLAD_RS07635) | -
KARA1: ketol-acid reductoisomerase (2,3-dihydroxy-3-methylbutanoate) | (R)-2,3-Dihydroxy-3-methylbutanoate + NADP+ <=> (S)-2-Acetolactate + H+ + NADPH | cytoplasm | 1.1.1.86 | GLAD_RS11635 | -
ACLS_b: 2-Acetolactate pyruvate-lyase (carboxylating) | (S)-2-Acetolactate + Thiamine diphosphate <=> Hydroxy ethyl Thiamin diphosphate + Pyruvate | cytoplasm | 2.2.1.6 | (GLAD_RS11605 or GLAD_RS10670 or GLAD_RS07610) and (GLAD_RS11610 or GLAD_RS10665 or GLAD_RS07605) | -
ACHBPL: (S)-2-Aceto-2-hydroxybutanoate pyruvate-lyase (carboxylating) | 2-Oxobutanoate + Hydroxy ethyl Thiamin diphosphate <=> (S)-2-Aceto-2-hydroxybutanoate + Thiamine diphosphate | cytoplasm | 2.2.1.6 | (GLAD_RS11605 or GLAD_RS10670 or GLAD_RS07610) and (GLAD_RS11610 or GLAD_RS10665 or GLAD_RS07605) | -
ACLS_a: pyruvatethiamin diphosphate acetaldehydetransferase | H+ + Pyruvate + Thiamine diphosphate => CO2 + Hydroxy ethyl Thiamin diphosphate | cytoplasm | 2.2.1.6 | GLAD_RS17415 or ((GLAD_RS11610 or GLAD_RS10665 or GLAD_RS07605) and (GLAD_RS10670 or GLAD_RS07610 or GLAD_RS11605)) or GLAD_RS07430 | -
LPAMS: Lipoamide synthase | S-Acetyldihydrolipoamide + Thiamine diphosphate => Hydroxy ethyl Thiamin diphosphate + lipoamide | cytoplasm | 1.2.4.1 | GLAD_RS07430 | -
ALACI: (S)-2-Acetolactate isomerase | (S)-2-Acetolactate <=> 2-Oxo-3-hydroxyisovalerate | cytoplasm | 5.4.99.3, 1.1.1.86 | GLAD_RS11635 | -
KARA3: ketol-acid reductoisomerase (2,3-dihydroxy-3-methylbutanoate) | (R)-2,3-Dihydroxy-3-methylbutanoate + NADP+ <=> 2-Oxo-3-hydroxyisovalerate + H+ + NADPH | cytoplasm | 1.1.1.86 | GLAD_RS11635 | -
MACCOAT: 2-Methylacetyl-CoA thiolase | 2-methylacetoacetyl-CoA(4-) + CoA => Acetyl-CoA + Propanoyl-CoA | cytoplasm | 2.3.1.16 | GLAD_RS17545 or GLAD_RS11940 or GLAD_RS21720 or GLAD_RS15315 | -